Pathway: Cyanoamino acid metabolism - Dendrobium catenatum
KEGG pathway dct00460
Organism: Dendrobium catenatum (Eukaryotes > Plants > Monocots > Orchid family)
Derived from the reference map by orthology, which does not show that the pathway is active here.
Class: Metabolism > Metabolism of other amino acids

Reactions:
- Formamide => Ammonia. Formamide + H2O <=> Formate + Ammonia (R00524, EC 3.5.1.49). Catalysed by formamidase: 110095497, 110095522.
- Hydrogen cyanide + L-Cysteine => 3-Cyano-L-alanine. L-Cysteine + Hydrogen cyanide <=> Hydrogen sulfide + 3-Cyano-L-alanine (R03524, EC 4.4.1.9). Catalysed by L-3-cyanoalanine synthase/ cysteine synthase: 110097663.
- 3-Cyano-L-alanine => L-Aspartate. 3-Cyano-L-alanine + 2 H2O <=> L-Aspartate + Ammonia (R00486, EC 3.5.5.4). Catalysed by beta-cyano-L-alanine hydratase/nitrilase: 110107670.
- L-Asparagine => L-Aspartate. L-Asparagine + H2O <=> L-Aspartate + Ammonia (R00485, EC 3.5.1.1). Catalysed by L-asparaginase / beta-aspartyl-peptidase: 110115422, 110115632.
- 3-Cyano-L-alanine => L-Asparagine. L-Asparagine <=> 3-Cyano-L-alanine + H2O (R01267, EC 3.5.5.4, 4.2.1.65). Catalysed by beta-cyano-L-alanine hydratase/nitrilase: 110107670.
- 3-Cyano-L-alanine => gamma-Glutamyl-beta-cyanoalanine. 3-Cyano-L-alanine + L-Glutamate <=> gamma-Glutamyl-beta-cyanoalanine + H2O (R03970, EC 2.3.2.2). Catalysed by gamma-glutamyltranspeptidase / glutathione hydrolase / leukotriene-C4 hydrolase: 110099957, 110108755.
- 3-Aminopropiononitrile => gamma-Glutamyl-beta-aminopropiononitrile. 3-Aminopropiononitrile + L-Glutamate <=> gamma-Glutamyl-beta-aminopropiononitrile + H2O (R03971, EC 2.3.2.2). Catalysed by gamma-glutamyltranspeptidase / glutathione hydrolase / leukotriene-C4 hydrolase: 110099957, 110108755.
- Dhurrin => (S)-4-Hydroxymandelonitrile. Dhurrin + H2O <=> (S)-4-Hydroxymandelonitrile + beta-D-Glucose (R10035, EC 3.2.1.21). Catalysed by beta-glucosidase: 110109642, 110116159, 110100144, 110095760, 110095762, 110107248, 110107269, 114578346; beta-glucosidase: 110092217, 110095267, 110095269, 110095272, 110095291.
- Glycine <=> L-Serine. 5,10-Methylenetetrahydrofolate + Glycine + H2O <=> Tetrahydrofolate + L-Serine (R00945, EC 2.1.2.1). Catalysed by glycine hydroxymethyltransferase: 110100608, 110105641, 110114476, 110116639, 110114684.
- Mandelonitrile => Hydrogen cyanide. Mandelonitrile <=> Hydrogen cyanide + Benzaldehyde (R01767, EC 4.1.2.10). Catalysed by (R)-mandelonitrile lyase: 110096808.
- Prunasin => Mandelonitrile. Prunasin + H2O <=> Mandelonitrile + D-Glucose (R02558, EC 3.2.1.21). Catalysed by beta-glucosidase: 110109642, 110116159, 110100144, 110095760, 110095762, 110107248, 110107269, 114578346; beta-glucosidase: 110092217, 110095267, 110095269, 110095272, 110095291.
- Amygdalin => Prunasin. Prunasin + D-Glucose <=> Amygdalin + H2O (R02985, EC 3.2.1.21). Catalysed by beta-glucosidase: 110109642, 110116159, 110100144, 110095760, 110095762, 110107248, 110107269, 114578346; beta-glucosidase: 110092217, 110095267, 110095269, 110095272, 110095291.
- Lotaustralin => (2R)-2-Hydroxy-2-methylbutanenitrile. Lotaustralin + H2O <=> (2R)-2-Hydroxy-2-methylbutanenitrile + beta-D-Glucose (R10039, EC 3.2.1.21). Catalysed by beta-glucosidase: 110109642, 110116159, 110100144, 110095760, 110095762, 110107248, 110107269, 114578346; beta-glucosidase: 110092217, 110095267, 110095269, 110095272, 110095291.
- Linamarin => Acetone cyanohydrin. Linamarin + H2O <=> Acetone cyanohydrin + beta-D-Glucose (R10040, EC 3.2.1.21). Catalysed by beta-glucosidase: 110109642, 110116159, 110100144, 110095760, 110095762, 110107248, 110107269, 114578346; beta-glucosidase: 110092217, 110095267, 110095269, 110095272, 110095291.
